Organism: Medicago truncatula
Source: MapMan bin assignment (PLAZA 5.0)

Biosynthesis (20):
Medtr5g085330 Medtr4g132765 Medtr3g465430 Medtr6g091760 Medtr3g083370 Medtr8g028600 Medtr8g101750 Medtr5g015020 Medtr4g132770 Medtr8g098930 Medtr2g025120 Medtr4g014680 Medtr3g103550 Medtr6g092620 Medtr4g097540 Medtr7g069700 Medtr1g071400 Medtr8g101820 Medtr3g088565 Medtr7g079080

Perception and signal transduction (33):
Medtr3g014180, Medtr3g078770, Medtr4g114650, Medtr5g087790, Medtr1g073840, Medtr1g022045, Medtr0041s0030, Medtr1g024420, Medtr1g044210, Medtr3g010785, Medtr3g010790, Medtr7g059150, Medtr3g087530, Medtr6g460640, Medtr7g095580, Medtr2g062640, Medtr4g114640, Medtr3g107280, Medtr2g098470, Medtr7g116330, Medtr1g037690, Medtr4g031150, Medtr8g091370, Medtr2g026960, Medtr6g060600,
Medtr7g109150, Medtr1g016390, Medtr2g090135, Medtr1g079790, Medtr2g098450, Medtr1g061190, Medtr5g021170, Medtr1g012520

MapMan bin: Phytohormone action > ethylene
Identifier: 11.5
Parent bin: Phytohormone action
Child terms with annotated genes: Phytohormone action > ethylene > biosynthesis (20); Phytohormone action > ethylene > perception and signal transduction (33)
